Fatty acid beta-oxidation in Brettanomyces naardenensis

Class: Lipid metabolism. Proteins placed by automatic annotation (unreviewed entries).

Member: enoyl-CoA hydratase 2 (EC 4.2.1.119); (3R)-hydroxyacyl-CoA dehydrogenase (EC 1.1.1.n12). Genes: BRENAR_LOCUS2225 (A0A448YKN3)
  a (3R)-3-hydroxyacyl-CoA = a (2E)-enoyl-CoA + H2O [RHEA:26526]
  a (3R)-3-hydroxyacyl-CoA + NAD(+) = a 3-oxoacyl-CoA + NADH + H(+) [RHEA:32711]
